# Carubv10012720m.g targets

Organism: Capsella rubella
Source: PlantRegMap
Method: promoter scan with the factor's binding motif, no further support

Genes with the motif in their promoter (444):
Carubv10028280m.g, Carubv10026023m.g, Carubv10015358m.g, Carubv10005000m.g, Carubv10001525m.g, Carubv10009276m.g, Carubv10012575m.g, Carubv10014325m.g, Carubv10026486m.g, Carubv10021294m.g, Carubv10005235m.g, Carubv10010245m.g, Carubv10017529m.g, Carubv10007267m.g, Carubv10001165m.g, Carubv10007445m.g, Carubv10011277m.g, Carubv10016299m.g, Carubv10000452m.g, Carubv10014087m.g, Carubv10015257m.g, Carubv10011034m.g, Carubv10003110m.g, Carubv10015918m.g, Carubv10006018m.g,
Carubv10028495m.g, Carubv10000467m.g, Carubv10025941m.g, Carubv10014976m.g, Carubv10021117m.g, Carubv10012489m.g, Carubv10020636m.g, Carubv10024768m.g, Carubv10021324m.g, Carubv10008858m.g, Carubv10024365m.g, Carubv10011933m.g, Carubv10011624m.g, Carubv10003130m.g, Carubv10002802m.g, Carubv10027342m.g, Carubv10001415m.g, Carubv10015661m.g, Carubv10008195m.g, Carubv10007148m.g, Carubv10019900m.g, Carubv10022451m.g, Carubv10003090m.g, Carubv10013951m.g, Carubv10004056m.g,
Carubv10000950m.g, Carubv10011464m.g, Carubv10015850m.g, Carubv10020251m.g, Carubv10012976m.g, Carubv10010495m.g, Carubv10020930m.g, Carubv10021208m.g, Carubv10012974m.g, Carubv10018140m.g, Carubv10020051m.g, Carubv10016710m.g, Carubv10004935m.g, Carubv10021317m.g, Carubv10000499m.g, Carubv10016343m.g, Carubv10018549m.g, Carubv10022180m.g, Carubv10005117m.g, Carubv10006442m.g, Carubv10010829m.g, Carubv10017842m.g, Carubv10004061m.g, Carubv10009609m.g, Carubv10006625m.g,
Carubv10014612m.g, Carubv10000910m.g, Carubv10016458m.g, Carubv10019106m.g, Carubv10022240m.g, Carubv10018170m.g, Carubv10012349m.g, Carubv10016546m.g, Carubv10012227m.g, Carubv10010099m.g, Carubv10016084m.g, Carubv10007706m.g, Carubv10008902m.g, Carubv10017415m.g, Carubv10021591m.g, Carubv10001744m.g, Carubv10023540m.g, Carubv10003894m.g, Carubv10026447m.g, Carubv10009539m.g, Carubv10013731m.g, Carubv10006015m.g, Carubv10028163m.g, Carubv10027301m.g, Carubv10027734m.g,
Carubv10026987m.g, Carubv10008063m.g, Carubv10026318m.g, Carubv10011745m.g, Carubv10000547m.g, Carubv10016214m.g, Carubv10018433m.g, Carubv10020810m.g, Carubv10016825m.g, Carubv10017756m.g, Carubv10015084m.g, Carubv10013662m.g, Carubv10017219m.g, Carubv10016074m.g, Carubv10007402m.g, Carubv10020701m.g, Carubv10021942m.g, Carubv10017641m.g, Carubv10000983m.g, Carubv10017519m.g, Carubv10004792m.g, Carubv10001038m.g, Carubv10025191m.g, Carubv10011611m.g, Carubv10020181m.g,
Carubv10003379m.g, Carubv10022571m.g, Carubv10001162m.g, Carubv10004638m.g, Carubv10022815m.g, Carubv10021385m.g, Carubv10023858m.g, Carubv10004777m.g, Carubv10020982m.g, Carubv10015060m.g, Carubv10016790m.g, Carubv10024381m.g, Carubv10017960m.g, Carubv10028319m.g, Carubv10009053m.g, Carubv10005707m.g, Carubv10023083m.g, Carubv10005037m.g, Carubv10005677m.g, Carubv10007178m.g, Carubv10021177m.g, Carubv10003236m.g, Carubv10006108m.g, Carubv10008175m.g, Carubv10022539m.g,
Carubv10018064m.g, Carubv10001566m.g, Carubv10008072m.g, Carubv10022179m.g, Carubv10010221m.g, Carubv10026558m.g, Carubv10012891m.g, Carubv10016187m.g, Carubv10010080m.g, Carubv10021028m.g, Carubv10020877m.g, Carubv10010998m.g, Carubv10026504m.g, Carubv10019977m.g, Carubv10017589m.g, Carubv10001345m.g, Carubv10022969m.g, Carubv10025128m.g, Carubv10002452m.g, Carubv10003537m.g, Carubv10004611m.g, Carubv10019813m.g, Carubv10009833m.g, Carubv10003831m.g, Carubv10027212m.g,
Carubv10008963m.g, Carubv10021469m.g, Carubv10000599m.g, Carubv10000181m.g, Carubv10019884m.g, Carubv10026425m.g, Carubv10024190m.g, Carubv10022197m.g, Carubv10016842m.g, Carubv10018472m.g, Carubv10022666m.g, Carubv10013742m.g, Carubv10011873m.g, Carubv10005362m.g, Carubv10007434m.g, Carubv10026506m.g, Carubv10000472m.g, Carubv10008413m.g, Carubv10003197m.g, Carubv10003675m.g, Carubv10018276m.g, Carubv10012186m.g, Carubv10016509m.g, Carubv10018878m.g, Carubv10024193m.g,
Carubv10026079m.g, Carubv10020986m.g, Carubv10025568m.g, Carubv10010834m.g, Carubv10006804m.g, Carubv10022031m.g, Carubv10014040m.g, Carubv10001365m.g, Carubv10023419m.g, Carubv10019404m.g, Carubv10003871m.g, Carubv10001784m.g, Carubv10022562m.g, Carubv10024255m.g, Carubv10025605m.g, Carubv10009886m.g, Carubv10001204m.g, Carubv10016340m.g, Carubv10006912m.g, Carubv10012814m.g, Carubv10014070m.g, Carubv10008381m.g, Carubv10012695m.g, Carubv10019583m.g, Carubv10004917m.g,
Carubv10028127m.g, Carubv10008349m.g, Carubv10001863m.g, Carubv10008114m.g, Carubv10006927m.g, Carubv10005870m.g, Carubv10020047m.g, Carubv10020658m.g, Carubv10013641m.g, Carubv10023666m.g, Carubv10024510m.g, Carubv10016921m.g, Carubv10006929m.g, Carubv10007343m.g, Carubv10027591m.g, Carubv10019070m.g, Carubv10022842m.g, Carubv10018829m.g, Carubv10028702m.g, Carubv10016830m.g, Carubv10002345m.g, Carubv10007331m.g, Carubv10001240m.g, Carubv10005458m.g, Carubv10004691m.g,
Carubv10010679m.g, Carubv10013023m.g, Carubv10000368m.g, Carubv10016273m.g, Carubv10006659m.g, Carubv10001143m.g, Carubv10020613m.g, Carubv10024892m.g, Carubv10011675m.g, Carubv10023399m.g, Carubv10006568m.g, Carubv10015459m.g, Carubv10008120m.g, Carubv10019040m.g, Carubv10001524m.g, Carubv10012682m.g, Carubv10001212m.g, Carubv10017202m.g, Carubv10001721m.g, Carubv10019239m.g, Carubv10018338m.g, Carubv10007628m.g, Carubv10028567m.g, Carubv10021395m.g, Carubv10021602m.g,
Carubv10021277m.g, Carubv10011973m.g, Carubv10014610m.g, Carubv10018794m.g, Carubv10006332m.g, Carubv10005909m.g, Carubv10013506m.g, Carubv10024489m.g, Carubv10006238m.g, Carubv10013338m.g, Carubv10013405m.g, Carubv10020144m.g, Carubv10008729m.g, Carubv10021497m.g, Carubv10004785m.g, Carubv10021094m.g, Carubv10011343m.g, Carubv10002532m.g, Carubv10013738m.g, Carubv10004180m.g, Carubv10009376m.g, Carubv10021882m.g, Carubv10005812m.g, Carubv10025860m.g, Carubv10013824m.g,
Carubv10027318m.g, Carubv10006919m.g, Carubv10003620m.g, Carubv10028690m.g, Carubv10000423m.g, Carubv10005720m.g, Carubv10016233m.g, Carubv10020362m.g, Carubv10026361m.g, Carubv10004869m.g, Carubv10023342m.g, Carubv10013280m.g, Carubv10006297m.g, Carubv10023988m.g, Carubv10005807m.g, Carubv10000124m.g, Carubv10027057m.g, Carubv10011898m.g, Carubv10000492m.g, Carubv10019425m.g, Carubv10027498m.g, Carubv10011688m.g, Carubv10007116m.g, Carubv10027978m.g, Carubv10006790m.g,
Carubv10000108m.g, Carubv10025965m.g, Carubv10027362m.g, Carubv10006855m.g, Carubv10014517m.g, Carubv10011431m.g, Carubv10003480m.g, Carubv10028195m.g, Carubv10002152m.g, Carubv10006829m.g, Carubv10019730m.g, Carubv10004591m.g, Carubv10015981m.g, Carubv10005888m.g, Carubv10003283m.g, Carubv10026820m.g, Carubv10006785m.g, Carubv10028145m.g, Carubv10027102m.g, Carubv10023972m.g, Carubv10019972m.g, Carubv10006977m.g, Carubv10001027m.g, Carubv10001043m.g, Carubv10004441m.g,
Carubv10025046m.g, Carubv10005190m.g, Carubv10008422m.g, Carubv10026967m.g, Carubv10019835m.g, Carubv10008522m.g, Carubv10024670m.g, Carubv10013510m.g, Carubv10016480m.g, Carubv10027063m.g, Carubv10017200m.g, Carubv10000318m.g, Carubv10020968m.g, Carubv10024684m.g, Carubv10018217m.g, Carubv10007497m.g, Carubv10025330m.g, Carubv10026142m.g, Carubv10005407m.g, Carubv10019839m.g, Carubv10016110m.g, Carubv10025770m.g, Carubv10011026m.g, Carubv10010709m.g, Carubv10026328m.g,
Carubv10020921m.g, Carubv10003247m.g, Carubv10017716m.g, Carubv10014296m.g, Carubv10002505m.g, Carubv10018241m.g, Carubv10010975m.g, Carubv10019149m.g, Carubv10012567m.g, Carubv10013166m.g, Carubv10021377m.g, Carubv10025359m.g, Carubv10005423m.g, Carubv10008773m.g, Carubv10017686m.g, Carubv10022314m.g, Carubv10018427m.g, Carubv10022110m.g, Carubv10002660m.g, Carubv10019316m.g, Carubv10011528m.g, Carubv10025059m.g, Carubv10012425m.g, Carubv10011123m.g, Carubv10022295m.g,
Carubv10019979m.g, Carubv10018618m.g, Carubv10002558m.g, Carubv10019531m.g, Carubv10018896m.g, Carubv10007609m.g, Carubv10016053m.g, Carubv10022196m.g, Carubv10015854m.g, Carubv10003315m.g, Carubv10021902m.g, Carubv10002861m.g, Carubv10009420m.g, Carubv10004355m.g, Carubv10018453m.g, Carubv10009790m.g, Carubv10017980m.g, Carubv10018654m.g, Carubv10014440m.g, Carubv10007943m.g, Carubv10020746m.g, Carubv10020375m.g, Carubv10002076m.g, Carubv10000958m.g, Carubv10014892m.g,
Carubv10026378m.g, Carubv10013057m.g, Carubv10007305m.g, Carubv10001271m.g, Carubv10005292m.g, Carubv10018844m.g, Carubv10009331m.g, Carubv10015464m.g, Carubv10004832m.g, Carubv10007536m.g, Carubv10002914m.g, Carubv10008157m.g, Carubv10018897m.g, Carubv10002766m.g, Carubv10013073m.g, Carubv10003564m.g, Carubv10028618m.g, Carubv10001307m.g, Carubv10016582m.g
